GDP-L-fucose biosynthesis via de novo pathway in Zonotrichia albicollis

Class: Nucleotide-sugar biosynthesis. Proteins placed by automatic annotation (unreviewed entries).

Sub-pathway: GDP-L-fucose from GDP-alpha-D-mannose
Step 1 of 2: GDP-mannose 4,6-dehydratase (EC 4.2.1.47). Genes: GMDS (A0A8D2N6A4)
  GDP-alpha-D-mannose = GDP-4-dehydro-alpha-D-rhamnose + H2O [RHEA:23820]
Step 2 of 2: GDP-L-fucose synthase (EC 1.1.1.271). Genes: GFUS (A0A8D2N965)
  GDP-beta-L-fucose + NADP(+) = GDP-4-dehydro-alpha-D-rhamnose + NADPH + H(+) [RHEA:18885]
